MapMan bin: Protein degradation > peptide tagging > Related-to-Ubiquitin (RUB/NEDD8)-anchor modification (neddylation) > RUB deconjugation of neddylated cullin
Species: Ostreococcus lucimarinus
Database: MapMan bin assignment (Mercator4 X4, Ensembl Plants 39)
Identifier: 19.4.3.7
Parent bin: Protein degradation > peptide tagging > Related-to-Ubiquitin (RUB/NEDD8)-anchor modification (neddylation)
Child terms with annotated genes: Protein degradation > peptide tagging > Related-to-Ubiquitin (RUB/NEDD8)-anchor modification (neddylation) > RUB deconjugation of neddylated cullin > COP9 signalosome complex (7)

Protein degradation > peptide tagging > Related-to-Ubiquitin (RUB/NEDD8)-anchor modification (neddylation) > RUB deconjugation of neddylated cullin > COP9 signalosome complex (7):
- OSTLU_19323 (predicted protein)
- OSTLU_26807 (predicted protein)
- OSTLU_27124 (predicted protein)
- OSTLU_29382 (hypothetical protein)
- OSTLU_30935 (hypothetical protein)
- OSTLU_36770 (predicted protein)
- OSTLU_4539 (hypothetical protein)
